Histidine biosynthesis in Candidatus Aminicenantes bacterium

Genome GCA_020344415.1 (Other_Bacteria); 2 of 11 orthologous groups present.

- PrsA, Phosphoribosylpyrophosphate synthetase (COG0462; EC 2.7.6.1): JSV96_16555 (UCC41871.1, 309 aa)
  D-ribose 5-phosphate + ATP = 5-phospho-alpha-D-ribose 1-diphosphate + AMP + H(+)
- HisB1/GmhB, Histidinol phosphatase, HAD superfamily (COG0241; EC 3.1.3.15): JSV96_16595 (UCC41873.1, 199 aa), JSV96_17110 (UCC39478.1, 176 aa)
  L-histidinol phosphate + H2O = L-histidinol + phosphate
Not found in this genome: HisG (COG0040), HisI2 (COG0140), HisI1 (COG0139), HisA (COG0106), HisF (COG0107), HisH (COG0118), HisB2 (COG0131), HIS2 (COG1387), HisD (COG0141)
